L-histidine biosynthesis in Bacillus thuringiensis

Class: Amino-acid biosynthesis. Proteins placed by automatic annotation (unreviewed entries).

Sub-pathway: L-histidine from 5-phospho-alpha-D-ribose 1-diphosphate
Step 1 of 9: ATP phosphoribosyltransferase (EC 2.4.2.17). Genes: hisG (CAB88_06655, A0A1B1L2Z1)
  1-(5-phospho-beta-D-ribosyl)-ATP + diphosphate = 5-phospho-alpha-D-ribose 1-diphosphate + ATP [RHEA:18473]
Step 2 of 9: phosphoribosyl-ATP diphosphatase (EC 3.6.1.31). Genes: hisE (CAB88_06690, A0A0K0Q9N4)
  1-(5-phospho-beta-D-ribosyl)-ATP + H2O = 1-(5-phospho-beta-D-ribosyl)-5'-AMP + diphosphate + H(+) [RHEA:22828]
Step 3 of 9: phosphoribosyl-AMP cyclohydrolase (EC 3.5.4.19); phosphoribosyl-ATP diphosphatase (EC 3.6.1.31). Genes: hisI (CAB88_06685, A0A1B1L2Y4)
  1-(5-phospho-beta-D-ribosyl)-5'-AMP + H2O = 1-(5-phospho-beta-D-ribosyl)-5-[(5-phospho-beta-D-ribosylamino)methylideneamino]imidazole-4-carboxamide [RHEA:20049]
  1-(5-phospho-beta-D-ribosyl)-ATP + H2O = 1-(5-phospho-beta-D-ribosyl)-5'-AMP + diphosphate + H(+) [RHEA:22828]
Step 4 of 9: 1-(5-phosphoribosyl)-5-[(5-phosphoribosylamino)methylideneamino]imidazole-4-carboxamide isomerase (EC 5.3.1.16). Genes: hisA (CAB88_06675, A0A1W6WJS2)
  1-(5-phospho-beta-D-ribosyl)-5-[(5-phospho-beta-D-ribosylamino)methylideneamino]imidazole-4-carboxamide = 5-[(5-phospho-1-deoxy-D-ribulos-1-ylimino)methylamino]-1-(5-phospho-beta-D-ribosyl)imidazole-4-carboxamide [RHEA:15469]
Step 5 of 9: imidazole glycerol-phosphate synthase (EC 4.3.2.10). Genes: hisF (CAB88_06680, A0A1W6WJN6)
  5-[(5-phospho-1-deoxy-D-ribulos-1-ylimino)methylamino]-1-(5-phospho-beta-D-ribosyl)imidazole-4-carboxamide + L-glutamine = D-erythro-1-(imidazol-4-yl)glycerol 3-phosphate + 5-amino-1-(5-phospho-beta-D-ribosyl)imidazole-4-carboxamide + L-glutamate + H(+) [RHEA:24793]
Step 5 of 9: imidazole glycerol-phosphate synthase (EC 4.3.2.10); glutaminase (EC 3.5.1.2). Genes: hisH (CAB88_06670, A0A1W6WJR6)
  5-[(5-phospho-1-deoxy-D-ribulos-1-ylimino)methylamino]-1-(5-phospho-beta-D-ribosyl)imidazole-4-carboxamide + L-glutamine = D-erythro-1-(imidazol-4-yl)glycerol 3-phosphate + 5-amino-1-(5-phospho-beta-D-ribosyl)imidazole-4-carboxamide + L-glutamate + H(+) [RHEA:24793]
  L-glutamine + H2O = L-glutamate + NH4(+) [RHEA:15889]
Step 6 of 9: imidazoleglycerol-phosphate dehydratase (EC 4.2.1.19). Genes: hisB (CAB88_06665, A0A1W6WJQ0)
  D-erythro-1-(imidazol-4-yl)glycerol 3-phosphate = 3-(imidazol-4-yl)-2-oxopropyl phosphate + H2O [RHEA:11040]
Step 7 of 9: histidinol-phosphate transaminase (EC 2.6.1.9). Genes: hisC (CAB88_07225, A0A1W6WJZ7), hisC (CAB88_15030, A0A1W6WPY1)
  L-histidinol phosphate + 2-oxoglutarate = 3-(imidazol-4-yl)-2-oxopropyl phosphate + L-glutamate [RHEA:23744]
Step 8 of 9: histidinol-phosphatase (EC 3.1.3.15). Genes: CAB88_06695 (A0A1B1L2X8)
  L-histidinol phosphate + H2O = L-histidinol + phosphate [RHEA:14465]
Step 9 of 9: histidinol dehydrogenase (EC 1.1.1.23). Genes: hisD (CAB88_06660, A0A1B1L2V2)
  L-histidinol + 2 NAD(+) + H2O = L-histidine + 2 NADH + 3 H(+) [RHEA:20641]

Not placed at a step:
Other members. Genes: hisZ (CAB88_06650, A0A1B1L2Y2)
